Cell cycle organisation > cell cycle control > cyclin-dependent regulation > cyclin-dependent protein kinase complex > catalytic component CDKG
Selaginella moellendorffii, MapMan bin assignment (PLAZA 5.0)

Identifier: 13.1.1.2.7
Parent bin: Cell cycle organisation > cell cycle control > cyclin-dependent regulation > cyclin-dependent protein kinase complex

Genes assigned to this bin (2):
- SMO145G0249
- SMO356G0285
